DNA replication - Proteus hauseri
KEGG pathway phau03030
Organism: Proteus hauseri (Prokaryotes > Bacteria > Enterobacteria > Proteus)
The steps and any description are KEGG's general ones. This genome's genes are matched to them by orthology.
Class: Genetic Information Processing > Replication and repair

Genes
* PH4a_02695: DNA polymerase II [K02345; EC 2.7.7.7]
* PH4a_13400: DNA polymerase II [K02345; EC 2.7.7.7]
* PH4a_17665: DNA polymerase III subunit theta [K02345; EC 2.7.7.7]
* PH4a_11100: DNA polymerase III subunit epsilon [K02342; EC 2.7.7.7]
* PH4a_03600: DNA polymerase III subunit alpha [K02337; EC 2.7.7.7]
* PH4a_10690: DNA polymerase III subunit gamma/tau [K02343; EC 2.7.7.7]
* holB (PH4a_13645): DNA polymerase III subunit delta' [K02341; EC 2.7.7.7]
* PH4a_11905: DNA polymerase III subunit delta [K02340; EC 2.7.7.7]
* PH4a_04410: DNA polymerase III subunit psi [K02344; EC 2.7.7.7]
* PH4a_08735: DNA polymerase III subunit chi [K02339; EC 2.7.7.7]
* PH4a_07095: DNA polymerase III subunit beta [K02338; EC 2.7.7.7]
* PH4a_01050: replicative DNA helicase [K02314; EC 5.6.2.3]
* PH4a_02945: replicative DNA helicase [K02314; EC 5.6.2.3]
* PH4a_05255: replicative DNA helicase DnaB [K02314; EC 5.6.2.3]
* PH4a_04075: DNA primase [K02316; EC 2.7.7.101]
* PH4a_01130: single-stranded DNA-binding protein [K03111]
* PH4a_03015: single-stranded DNA-binding protein [K03111]
* PH4a_05285: single-stranded DNA-binding protein [K03111]
* PH4a_11095: ribonuclease HI [K03469; EC 3.1.26.4]
* PH4a_03605: ribonuclease HII [K03470; EC 3.1.26.4]
* PH4a_05705: DNA polymerase I [K02335; EC 2.7.7.7]
* ligA (PH4a_01315): DNA ligase [K01972; EC 6.5.1.2]
